Propanoyl-CoA degradation in Iodidimonas gelatinilytica

Class: Metabolic intermediate metabolism. Proteins placed by automatic annotation (unreviewed entries).

Sub-pathway: succinyl-CoA from propanoyl-CoA
Step 1 of 3: propionyl-CoA carboxylase (EC 6.4.1.3). Genes: JCM17845_01550 (A0A5A7MUE4)
  propanoyl-CoA + hydrogencarbonate + ATP = (S)-methylmalonyl-CoA + ADP + phosphate + H(+) [RHEA:23720]
